Regulon: Vang0022ss02430 targets
Species: Vigna angularis
Database: PlantRegMap
Method: promoter scan with the factor's binding motif, no further support

Genes with the motif in their promoter (276):
Vang02g08880 Vang09g03570 Vang11g16600 Vang06g12720 Vang04g17170 Vang0256s00020 Vang04g10600 Vang0064ss00460 Vang01g18980 Vang02g11660 Vang08g03620 Vang11g00340 Vang10g04460 Vang0509s00090 Vang0995s00010 Vang0419s00200 Vang02g12260 Vang0530s00040 Vang0256s00190 Vang0032ss00820 Vang0295s00050 Vang06g02260 Vang06g14820 Vang11g18530 Vang10g06160
Vang04g13000 Vang0064ss00080 Vang0678s00060 Vang0022ss02080 Vang0032ss00750 Vang06g04360 Vang08g05990 Vang11g18310 Vang0109s00310 Vang0029ss00430 Vang3770s00010 Vang03g03570 Vang05g06500 Vang0041s00520 Vang0148s00010 Vang0394s00010 Vang10g04250 Vang0182s00530 Vang03g13530 Vang08g04800 Vang0997s00010 Vang08g03760 Vang03g13270 Vang0005s01550 Vang0988s00010
Vang02g10640 Vang03g14550 Vang0062ss00680 Vang0063ss00720 Vang0126s00060 Vang10g02200 Vang06g12860 Vang0172s00050 Vang0039ss01030 Vang0134s00500 Vang02g05850 Vang0087s00430 Vang0032ss01240 Vang05g08930 Vang09g01520 Vang0022ss00380 Vang01g17990 Vang0022ss03950 Vang0045ss00650 Vang02g12120 Vang06g25110 Vang0454s00050 Vang0438s00050 Vang0530s00030 Vang01g19110
Vang10g00560 Vang0063ss00460 Vang0200s00150 Vang06g07310 Vang04g13200 Vang0022ss00140 Vang04g16590 Vang11g12070 Vang0022ss00740 Vang0021ss02630 Vang06g06670 Vang02g06880 Vang0652s00040 Vang0159s00500 Vang04g14970 Vang0002ss00590 Vang06g04380 Vang0176s00200 Vang04g05890 Vang0121s00190 Vang0155s00100 Vang10g07220 Vang03g13500 Vang0032ss02120 Vang0022ss04170
Vang06g04150 Vang0090s00330 Vang01g01290 Vang01g10510 Vang04g02090 Vang10g05100 Vang03g07600 Vang0026ss00440 Vang0112s00440 Vang1569s00010 Vang0370s00050 Vang0530s00010 Vang11g03360 Vang06g06080 Vang02g13440 Vang0523s00050 Vang0387s00330 Vang1575s00010 Vang11g13680 Vang11g10650 Vang02g00180 Vang01g08890 Vang0183s00140 Vang06g21840 Vang0071ss00660
Vang03g03830 Vang01g04120 Vang06g23650 Vang0370s00220 Vang01g11590 Vang04g08280 Vang11g14500 Vang0191s00190 Vang0076s00540 Vang02g06630 Vang09g07240 Vang0002ss00450 Vang11g16390 Vang0697s00060 Vang0477s00090 Vang06g18410 Vang0228s00050 Vang07g06920 Vang11g03560 Vang04g11060 Vang0766s00030 Vang05g02430 Vang10g03140 Vang0490s00090 Vang10g03330
Vang01g06920 Vang0291s00060 Vang0628s00010 Vang02g11410 Vang03g09040 Vang0248s00090 Vang0033ss01740 Vang0057ss00500 Vang04g06610 Vang08g00570 Vang04g05260 Vang04g04450 Vang04g12570 Vang09g07220 Vang11g16590 Vang09g03680 Vang0010ss01030 Vang01g10590 Vang04g09780 Vang02g02800 Vang0630s00010 Vang10g06830 Vang04g12000 Vang0537s00070 Vang05g02380
Vang02g11480 Vang04g12490 Vang04g15550 Vang0011ss00240 Vang03g06240 Vang0164s00200 Vang09g08450 Vang03g09150 Vang0304s00180 Vang07g00560 Vang09g08600 Vang0069ss01450 Vang05g06040 Vang06g11370 Vang06g20310 Vang02g03030 Vang10g02550 Vang06g12330 Vang11g08140 Vang0033ss00990 Vang0376s00120 Vang11g12290 Vang06g10050 Vang0010ss02330 Vang0286s00090
Vang01g17960 Vang03g08780 Vang11g11760 Vang06g16220 Vang0076s00150 Vang01g09920 Vang06g23620 Vang06g09180 Vang01g08010 Vang0032ss00620 Vang11g18680 Vang1488s00010 Vang01g06300 Vang0022ss02280 Vang0057ss00710 Vang1199s00010 Vang0412s00020 Vang02g11130 Vang03g04270 Vang02g03070 Vang09g00420 Vang0997s00030 Vang0156s00030 Vang0483s00030 Vang03g16370
Vang06g06870 Vang05g10390 Vang02g12310 Vang0076s00450 Vang06g01120 Vang0148s00120 Vang08g05630 Vang11g02950 Vang0057ss01520 Vang06g09850 Vang06g22430 Vang07g07550 Vang0276s00160 Vang01g17020 Vang06g04210 Vang10g04050 Vang07g02300 Vang01g05880 Vang0069ss00090 Vang05g06560 Vang05g09170 Vang0173s00310 Vang06g17660 Vang0064ss00180 Vang01g16890
Vang0345s00010 Vang02g13710 Vang04g09690 Vang06g07040 Vang0010ss02700 Vang0084s00570 Vang1263s00010 Vang06g22990 Vang10g01730 Vang06g04480 Vang04g01780 Vang0703s00040 Vang0175s00110 Vang0063ss00910 Vang11g02120 Vang0569s00090 Vang01g17970 Vang01g05570 Vang0022ss01070 Vang07g07780 Vang0013ss00140 Vang0057ss02340 Vang06g13770 Vang05g07860 Vang11g16800
Vang02g02550
